Predicted complex CDK16-CYP2C18-CYP2C19-CYP2C8 and others
Organism: Homo sapiens
Complex Portal accession: CPX-25175

Components:
1. CYP2C8 (Cytochrome P450 2C8, UniProt P10632)
2. CYP2C9 (Cytochrome P450 2C9, UniProt P11712)
3. CYP2C18 (Cytochrome P450 2C18, UniProt P33260)
4. CYP2C19 (Cytochrome P450 2C19, UniProt P33261)
5. CDK16 (Cyclin-dependent kinase 16, UniProt Q00536)
6. SLC75A1 (Solute carrier family 75 member 1, UniProt Q14728)

hu.MAP: huMAP3_12351.1
Evidence: machine learning method evidence used in automatic assertion (ECO:0008004)